Organism: Populus trichocarpa
Source: MapMan bin assignment (PLAZA 5.0)

Genes assigned to this bin (2):
- LOC18100777 (tRNA (guanine-N(7)-)-methyltransferase)
- LOC18107553 (tRNA (guanine-N(7)-)-methyltransferase)

MapMan bin: RNA processing > RNA modification > tRNA methylation > TRM8-TRM82 tRNA guanosine-methyltransferase complex > component TRM8
Identifier: 16.5.7.3.1
Parent bin: RNA processing > RNA modification > tRNA methylation > TRM8-TRM82 tRNA guanosine-methyltransferase complex
